leukotriene C4 synthase deficiency pathway
Ictidomys tridecemlineatus, Rat Genome Database Pathway Ontology annotations

An autosomal recessive condition resulting from alteration in leukotriene C4 synthesis due to defects in the LTC4 synthase gene.

Identifier: PW:0002491
Synonyms: LTC4 synthase deficiency pathway
Parent terms: is a inborn error of metabolism pathway
Evidence codes: ISO sequence orthology

Genes annotated directly: ISO from SMPDB (21):
- Alox12b (arachidonate 12-lipoxygenase, 12R type)
- Alox15 (arachidonate 15-lipoxygenase)
- Alox15b (arachidonate 15-lipoxygenase type B)
- Alox5 (arachidonate 5-lipoxygenase)
- Cbr1 (carbonyl reductase 1)
- Cyp2e1 (cytochrome P450 family 2 subfamily E member 1)
- Cyp2j2 (cytochrome P450 family 2 subfamily J member 2)
- Cyp2u1 (cytochrome P450 family 2 subfamily U member 1)
- Ephx2 (epoxide hydrolase 2)
- Ggt1 (gamma-glutamyltransferase 1)
- Gpx1 (glutathione peroxidase 1)
- Lta4h (leukotriene A4 hydrolase)
- Ltc4s (leukotriene C4 synthase)
- Pla2g4b (phospholipase A2 group IVB)
- Prxl2b (peroxiredoxin like 2B)
- Ptgds (prostaglandin D2 synthase)
- Ptges (prostaglandin E synthase)
- Ptgis (prostaglandin I2 synthase)
- Ptgs1 (prostaglandin-endoperoxide synthase 1)
- Ptgs2 (prostaglandin-endoperoxide synthase 2)
- Tbxas1 (thromboxane A synthase 1)
